Organism: Paradevosia shaoguanensis J5-3, genome GCF_016801025.1 (Alphaproteobacteria); 4 of 10 orthologous groups of one pathway present.

- AcoB, Pyruvate/2-oxoglutarate/acetoin dehydrogenase complex, dehydrogenase (E1) component, beta subunit (COG0022; EC 1.2.4.1): JNE37_RS19225 (WP_203064368.1, 456 aa)
- AceF, Pyruvate/2-oxoglutarate dehydrogenase complex, dihydrolipoamide acyltransferase (E2) component (COG0508; EC 2.3.1.12): JNE37_RS09050 (WP_203066015.1, 421 aa), JNE37_RS19225 (WP_203064368.1, 456 aa), JNE37_RS19230 (WP_203064370.1, 462 aa)
- PorG, Pyruvate:ferredoxin oxidoreductase or related 2-oxoacid:ferredoxin oxidoreductase, gamma subunit (COG1014; EC 1.2.7.1): JNE37_RS05230 (WP_203065552.1, 514 aa)
- AcoA, TPP-dependent pyruvate or acetoin dehydrogenase subunit alpha (COG1071; EC 1.2.4.1): JNE37_RS19220 (WP_052016160.1, 338 aa)
Not found in this genome: PorA (COG0674), PorB (COG1013), PorD (COG1144), PflD (COG1882), AceE (COG2609), PDC1 (COG3961)

Pathway or system: Pyruvate oxidation.
